Gut microbiome atlas model msp_0614: genome-scale metabolic model of unclassified Muribaculaceae (metagenomic species pangenome msp_0614)
An automatically built model of a metagenomic species pangenome from the Human Gut Microbiome Atlas. It has no gene rules.

The model has 1521 reactions, 1494 metabolites and 0 genes. Metabolites by compartment: cytosol 1354, boundary 139, extracellularC 1.
The model file names no subsystems; reactions are grouped by the subsystem or pathway that their identifiers have in BiGG, VMH, KEGG or MetaCyc, so a group may be only a fragment of its pathway.

Subsystems (reactions, genes):
- Reactions with no subsystem: 494, 0
- Transport: 150, 0
- Exchange and demand reactions: 130, 0
- Purine metabolism: 69, 0
- Pyrimidine metabolism: 47, 0
- Fatty acid biosynthesis: 28, 0
- Glycine, serine and threonine metabolism: 20, 0
- Galactose metabolism: 19, 0
- Aminoacyl-tRNA biosynthesis: 18, 0
- Porphyrin and chlorophyll metabolism: 17, 0
- Cysteine and methionine metabolism: 17, 0
- Ubiquinone and other terpenoid-quinone biosynthesis: 17, 0
- Terpenoid backbone biosynthesis: 17, 0
- Glycolysis / Gluconeogenesis: 16, 0
- Starch and sucrose metabolism: 16, 0
- One carbon pool by folate: 16, 0
- Nicotinate and nicotinamide metabolism: 15, 0
- Alanine, aspartate and glutamate metabolism: 15, 0
- Arginine and proline metabolism: 14, 0
- Amino sugar and nucleotide sugar metabolism: 13, 0
- Phenylalanine, tyrosine and tryptophan biosynthesis: 13, 0
- Lysine biosynthesis: 13, 0
- Pantothenate and CoA biosynthesis: 12, 0
- Pentose phosphate pathway: 12, 0
- Lipopolysaccharide biosynthesis: 12, 0
- Folate biosynthesis: 11, 0
- Drug metabolism - other enzymes: 11, 0
- Pyruvate metabolism: 10, 0
- Glycerophospholipid metabolism: 10, 0
- Fructose and mannose metabolism: 9, 0
- Butanoate metabolism: 9, 0
- Riboflavin metabolism: 8, 0
- Vitamin B6 metabolism: 8, 0
- Pentose and glucuronate interconversions: 8, 0
- Thiamine metabolism: 8, 0
- Valine, leucine and isoleucine degradation: 8, 0
- Glycerolipid metabolism: 8, 0
- Fatty Acid Degradation: 8, 0
- Primary bile acid biosynthesis: 8, 0
- Peptidoglycan biosynthesis: 8, 0
- Glyoxylate and dicarboxylate metabolism: 7, 0
- Streptomycin biosynthesis: 7, 0
- Cyanoamino acid metabolism: 7, 0
- Benzoate degradation: 6, 0
- Methane metabolism: 6, 0
- Propanoate metabolism: 6, 0
- Nitrogen metabolism: 5, 0
- Taurine and hypotaurine metabolism: 5, 0
- Citrate cycle (TCA cycle): 5, 0
- Glutathione metabolism: 5, 0
- Biotin metabolism: 5, 0
- Histidine metabolism: 5, 0
- Sphingolipid metabolism: 5, 0
- D-Glutamine and D-glutamate metabolism: 4, 0
- Phenylalanine metabolism: 4, 0
- Inositol phosphate metabolism: 4, 0
- Steroid hormone biosynthesis: 4, 0
- beta-Alanine metabolism: 3, 0
- Phosphonate and phosphinate metabolism: 3, 0
- Tryptophan metabolism: 3, 0
- Valine, leucine and isoleucine biosynthesis: 3, 0
- Selenocompound metabolism: 3, 0
- Ether lipid metabolism: 3, 0
- Lipoic acid metabolism: 3, 0
- Nitrotoluene degradation: 3, 0
- D-Alanine metabolism: 2, 0
- Synthesis and degradation of ketone bodies: 2, 0
- Sulfur metabolism: 2, 0
- Carbon fixation in photosynthetic organisms: 2, 0
- Penicillin and cephalosporin biosynthesis: 2, 0
- Phenylpropanoid biosynthesis: 2, 0
- Styrene degradation: 2, 0
- L-idonate degradation: 2, 0
- Butirosin and neomycin biosynthesis: 2, 0
- Polyketide sugar unit biosynthesis: 2, 0
- adenosylcobalamin biosynthesis II (aerobic): 2, 0
- (aminomethyl)phosphonate degradation: 1, 0
- pyruvate fermentation to acetate and lactate I: 1, 0
- superoxide radicals degradation: 1, 0
- glucose and glucose-1-phosphate degradation: 1, 0
- Carbon fixation pathways in prokaryotes: 1, 0
- superpathway of chorismate metabolism: 1, 0
- S-methyl-5-thio-alpha-D-ribose 1-phosphate degradation II: 1, 0
- beta-alanine biosynthesis II: 1, 0
- Biosynthesis of siderophore group nonribosomal peptides: 1, 0
- superpathway of (Kdo)2-lipid A biosynthesis: 1, 0
- sedoheptulose bisphosphate bypass: 1, 0
- L-lysine biosynthesis I: 1, 0
- C5-Branched dibasic acid metabolism: 1, 0
- Lysine degradation: 1, 0
- arachidonate metabolites biosynthesis: 1, 0
- D-Arginine and D-ornithine metabolism: 1, 0
- lactose degradation II: 1, 0
- galactitol degradation: 1, 0
- Chlorocyclohexane and chlorobenzene degradation: 1, 0
- Dioxin degradation: 1, 0
- poly(ribitol phosphate) wall teichoic acid biosynthesis I (B. subtilis): 1, 0
- Aminobenzoate degradation: 1, 0
- Xylene degradation: 1, 0
- Biosynthesis of ansamycins: 1, 0
- Caprolactam degradation: 1, 0
- colanic acid building blocks biosynthesis: 1, 0
- oxalate degradation II: 1, 0
- long-chain fatty acid activation: 1, 0
- N-Glycan biosynthesis: 1, 0
- Glycosphingolipid biosynthesis - ganglio series: 1, 0
- UREA CYCLE: 1, 0
- vancomycin resistance I: 1, 0
- Ascorbate and aldarate metabolism: 1, 0
- Biosynthesis of unsaturated fatty acids: 1, 0
- enterobacterial common antigen biosynthesis: 1, 0
- superpathway of cytosolic glycolysis (plants), pyruvate dehydrogenase and TCA cycle: 1, 0
- spermine and spermidine degradation I: 1, 0
- Flavone and flavonol biosynthesis: 1, 0
- Arachidonic acid metabolism: 1, 0
- sulfide oxidation III (persulfide dioxygenase): 1, 0
- ketogluconate metabolism: 1, 0
- ATP biosynthesis: 1, 0
- L-leucine degradation I: 1, 0

Biomass reaction Biomass_Bacteria: 54.613 H2O + 59.98 ATP + 0.001787 NAD + 4.5e-05 NADH + 0.000335 NADPH + 0.000112 NADP + 0.000168 CoA + 0.01128 NH3 + 0.000223 FAD + 0.000223 Pyridoxal phosphate + 0.000223 S-Adenosyl-L-methionine + 0.000279 Acetyl-CoA + 0.2557 L-Glutamate + 0.000223 Heme + 0.003008 Mn2+ + 0.5953 Glycine + 0.003008 Zn2+ + 0.4991 L-Alanine + 0.2091 GTP + 0.3334 L-Lysine + 0.2342 L-Aspartate + 0.000223 GSH + 0.00376 Sulfate + 0.2874 L-Arginine + 0.1298 CTP + 0.2557 L-Glutamine + 0.2097 L-Serine + 0.000223 TPP + 0.003008 Cu2+ + 0.1493 L-Methionine + 0.1401 UTP + 0.004512 Ca2+ + 0.05523 L-Tryptophan + 0.18 L-Phenylalanine + 0.134 L-Tyrosine + 3.1e-05 Malonyl-CoA + 9.8e-05 Succinyl-CoA + 0.08899 L-Cysteine + 0.000223 Tetrahydrofolate + 0.004512 Cl- + 0.4378 L-Leucine + 0.02481 dATP + 0.03327 Putrescine + 0.0921 L-Histidine + 0.000223 5-10-Methylenetetrahydrofolate + 0.2148 L-Proline + 0.2342 L-Asparagine + 0.003008 Co2+ + 0.4119 L-Valine + 0.2465 L-Threonine + 0.000223 10-Formyltetrahydrofolate + 0.000223 Chorismate + 0.000223 Riboflavin + 0.02561 dGTP + 0.007519 Mg + 0.006744 Spermidine + 0.2823 L-Isoleucine + 0.000223 5-Methyltetrahydrofolate + 0.02561 dCTP + 0.02481 TTP + 0.000223 Siroheme + 5.5e-05 Bactoprenyl diphosphate + 0.006767 Fe2+ + 0.006767 fe3 + 0.001345 two linked disacharide tripeptide murein units (uncrosslinked, middle of chain) + 0.000605 two disacharide linked murein units, tripeptide crosslinked tetrapeptide (A2pm->D-ala) (middle of chain) + 0.005381 two linked disacharide tetrapeptide murein units (uncrosslinked, middle of chain) + 0.005448 two disacharide linked murein units, tetrapeptide corsslinked tetrapeptide (A2pm->D-ala) (middle of chain) + 0.000673 three disacharide linked murein units (tetrapeptide crosslinked tetrapeptide (A2pm->D-ala) & tetrapeptide corsslinked tetrapeptide (A2pm->D-ala)) (middle of chain) => 59.81 ADP + 58.8062 Phosphate + 0.7498 PPi + 59.81 H+ + Biomass